Sulfur relay system - Tepidanaerobacter acetatoxydans Re1
KEGG pathway tep04122
Organism: Tepidanaerobacter acetatoxydans Re1 (Prokaryotes > Bacteria > Clostridia > Tepidanaerobacter)
Genes are placed on KEGG's reference pathway by orthology. The organism may not use every step.
Only part of this genome's gene assignments is listed here.
Class: Genetic Information Processing > Folding, sorting and degradation

Ubiquitin and ubiquitin-like proteins (Ubls) are signalling messengers that control many cellular functions, such as cell proliferation, apoptosis, and DNA repair. It is suggested that Ub-protein modification evolved from prokaryotic sulfurtransfer systems. Molybdenum cofactor (Moco) and thiamin are sulfur-containing cofactors whose biosynthesis includes a key sulfur transfer step that uses unique sulfur carrier proteins, MoaD and ThiS. Ubiquitin, MoaD, and ThiS are all structurally related proteins whose C-termini are activated through adenylation by homologous E1-like enzymes. s2T biosynthesis may share similar chemistry with Moco and thiamin synthesis. In Saccharomyces cerevisiae, Urm1 and Uba4 function as part of a ubl protein conjugation system, though they have sequence homology to bacterial sulfur-transfer enzymes and the ability to function in sulfur transfer.

## Interactions and regulation (reference wiring, genes placed by orthology)
* TepRe1_1599 [iscS] activates TepRe1_1598 [thiI].

## Genes
* TepRe1_1598: tRNA uracil 4-sulfurtransferase [K03151; EC 2.8.1.4]
* TepRe1_1599: cysteine desulfurase [K04487; EC 2.8.1.7]
